EMBL GEMs Mycobacterium longobardum DSM 45394: Transport, Inner Membrane
Organism: Mycobacterium longobardum DSM 45394
76 reactions and 13 genes.
The model file names no subsystems; reactions are grouped by the subsystem or pathway that their identifiers have in BiGG, VMH, KEGG or MetaCyc, so a group may be only a fragment of its pathway.

reaction | equation | compartment | EC | gene rule | PMID
12DGR120tipp: 1,2 diacylglycerol transport via flipping (periplasm to cytoplasm, n-C12:0) | 1,2-Diacyl-sn-glycerol (didodecanoyl, n-C12:0) [periplasm] -> 1,2-Diacyl-sn-glycerol (didodecanoyl, n-C12:0) [cytosol] | several | - | - | -
12DGR140tipp: 1,2 diacylglycerol transport via flipping (periplasm to cytoplasm, n-C14:0) | 1,2-Diacyl-sn-glycerol (ditetradecanoyl, n-C14:0) [periplasm] -> 1,2-Diacyl-sn-glycerol (ditetradecanoyl, n-C14:0) [cytosol] | several | - | - | -
12DGR141tipp: 1,2 diacylglycerol transport via flipping (periplasm to cytoplasm, n-C14:1) | 1,2-Diacyl-sn-glycerol (ditetradec-7-enoyl, n-C14:1) [periplasm] -> 1,2-Diacyl-sn-glycerol (ditetradec-7-enoyl, n-C14:1) [cytosol] | several | - | - | -
12DGR180tipp: 1,2 diacylglycerol transport via flipping (periplasm to cytoplasm, n-C18:0) | 1,2-Diacyl-sn-glycerol (dioctadecanoyl, n-C18:0) [periplasm] -> 1,2-Diacyl-sn-glycerol (dioctadecanoyl, n-C18:0) [cytosol] | several | - | - | -
12DGR181tipp: 1,2 diacylglycerol transport via flipping (periplasm to cytoplasm, n-C18:1) | 1,2-Diacyl-sn-glycerol (dioctadec-11-enoyl, n-C18:1) [periplasm] -> 1,2-Diacyl-sn-glycerol (dioctadec-11-enoyl, n-C18:1) [cytosol] | several | - | - | -
2AGPE120tipp: 2-Acyl-sn-glycero-3-phosphoethanolamine (n-C12:0) transporter via facilitated diffusion (periplasm) | 2-Acyl-sn-glycero-3-phosphoethanolamine (n-C12:0) [periplasm] -> 2-Acyl-sn-glycero-3-phosphoethanolamine (n-C12:0) [cytosol] | several | - | - | -
2AGPE140tipp: 2-Acyl-sn-glycero-3-phosphoethanolamine (n-C14:0) transporter via facilitated diffusion (periplasm) | 2-Acyl-sn-glycero-3-phosphoethanolamine (n-C14:0) [periplasm] -> 2-Acyl-sn-glycero-3-phosphoethanolamine (n-C14:0) [cytosol] | several | - | - | -
2AGPE141tipp: 2-Acyl-sn-glycero-3-phosphoethanolamine (n-C14:1) transporter via facilitated diffusion (periplasm) | 2-Acyl-sn-glycero-3-phosphoethanolamine (n-C14:1) [periplasm] -> 2-Acyl-sn-glycero-3-phosphoethanolamine (n-C14:1) [cytosol] | several | - | - | -
2AGPE160tipp: 2-Acyl-sn-glycero-3-phosphoethanolamine (n-C16:0) transporter via facilitated diffusion (periplasm) | 2-Acyl-sn-glycero-3-phosphoethanolamine (n-C16:0) [periplasm] -> 2-Acyl-sn-glycero-3-phosphoethanolamine (n-C16:0) [cytosol] | several | - | - | -
2AGPE161tipp: 2-Acyl-sn-glycero-3-phosphoethanolamine (n-C16:1) transporter via facilitated diffusion (periplasm) | 2-Acyl-sn-glycero-3-phosphoethanolamine (n-C16:1) [periplasm] -> 2-Acyl-sn-glycero-3-phosphoethanolamine (n-C16:1) [cytosol] | several | - | - | -
2AGPE180tipp: 2-Acyl-sn-glycero-3-phosphoethanolamine (n-C18:0) transporter via facilitated diffusion (periplasm) | 2-Acyl-sn-glycero-3-phosphoethanolamine (n-C18:0) [periplasm] -> 2-Acyl-sn-glycero-3-phosphoethanolamine (n-C18:0) [cytosol] | several | - | - | -
2AGPG120tipp: 2-Acyl-sn-glycero-3-phosphoglycerol (n-C12:0) transporter via facilitated diffusion (periplasm) | 2-Acyl-sn-glycero-3-phosphoglycerol (n-C12:0) [periplasm] -> 2-Acyl-sn-glycero-3-phosphoglycerol (n-C12:0) [cytosol] | several | - | - | -
2AGPG141tipp: 2-Acyl-sn-glycero-3-phosphoglycerol (n-C14:1) transporter via facilitated diffusion (periplasm) | 2-Acyl-sn-glycero-3-phosphoglycerol (n-C14:1) [periplasm] -> 2-Acyl-sn-glycero-3-phosphoglycerol (n-C14:1) [cytosol] | several | - | - | -
2AGPG160tipp: 2-Acyl-sn-glycero-3-phosphoglycerol (n-C16:0) transporter via facilitated diffusion (periplasm) | 2-Acyl-sn-glycero-3-phosphoglycerol (n-C16:0) [periplasm] -> 2-Acyl-sn-glycero-3-phosphoglycerol (n-C16:0) [cytosol] | several | - | - | -
2AGPG161tipp: 2-Acyl-sn-glycero-3-phosphoglycerol (n-C16:1) transporter via facilitated diffusion (periplasm) | 2-Acyl-sn-glycero-3-phosphoglycerol (n-C16:1) [periplasm] -> 2-Acyl-sn-glycero-3-phosphoglycerol (n-C16:1) [cytosol] | several | - | - | -
2AGPG180tipp: 2-Acyl-sn-glycero-3-phosphoglycerol (n-C18:0) transporter via facilitated diffusion (periplasm) | 2-Acyl-sn-glycero-3-phosphoglycerol (n-C18:0) [periplasm] -> 2-Acyl-sn-glycero-3-phosphoglycerol (n-C18:0) [cytosol] | several | - | - | -
2AGPG181tipp: 2-Acyl-sn-glycero-3-phosphoglycerol (n-C18:1) transporter via facilitated diffusion (periplasm) | 2-Acyl-sn-glycero-3-phosphoglycerol (n-C18:1) [periplasm] -> 2-Acyl-sn-glycero-3-phosphoglycerol (n-C18:1) [cytosol] | several | - | - | -
4HOXPACt2pp: 4 hydroxyphenylacetate transport in via proton symport periplasm | H+ [periplasm] + 4-Hydroxyphenylacetate [periplasm] -> H+ [cytosol] + 4-Hydroxyphenylacetate [cytosol] | several | - | WP_085265902.1 | -
ARGabcpp: L-arginine transport via ABC system (periplasm) | ATP [cytosol] + H2O [cytosol] + L-Arginine [periplasm] -> ADP [cytosol] + L-Arginine [cytosol] + H+ [cytosol] + Phosphate [cytosol] | several | 3.6.3.21 | WP_085265255.1 and WP_085265696.1 | -
ASO3t4pp: Arsenite transporter via sodium antiport (periplasm) | Arsenite [cytosol] + Sodium [periplasm] -> Sodium [cytosol] + Arsenite [periplasm] | several | - | WP_007170250.1 | -
BUTSO3abcpp: Butanesulfonate transport via ABC system (periplasm) | ATP [cytosol] + H2O [cytosol] + Butanesulfonate [periplasm] -> ADP [cytosol] + Butanesulfonate [cytosol] + H+ [cytosol] + Phosphate [cytosol] | several | - | - | -
CA2abcpp: Calcium transport via ABC system (periplasm) | ATP [cytosol] + H2O [cytosol] + Calcium [periplasm] -> ADP [cytosol] + Calcium [cytosol] + H+ [cytosol] + Phosphate [cytosol] | several | 3.6.3.8 | WP_085265033.1 | -
CO2tpp: CO2 transporter via diffusion (periplasm) | CO2 [periplasm] <-> CO2 [cytosol] | several | - | none (spontaneous) | -
CRNDt2rpp: D-carnitine outward transport (H+ antiport) | D-Carnitine [periplasm] + H+ [periplasm] <-> D-Carnitine [cytosol] + H+ [cytosol] | several | - | WP_085264308.1 | -
CRNt2rpp: L-carnitine outward transport (H+ antiport) | L-Carnitine [periplasm] + H+ [periplasm] <-> L-Carnitine [cytosol] + H+ [cytosol] | several | - | WP_085264308.1 | -
CTBTabcpp: Crotonobetaine transport via ABC system (periplasm) | ATP [cytosol] + H2O [cytosol] + Crotonobetaine [periplasm] -> ADP [cytosol] + Crotonobetaine [cytosol] + H+ [cytosol] + Phosphate [cytosol] | several | - | - | -
CTBTt2rpp: Cronobetaine outward transport (H+ antiport) | Crotonobetaine [periplasm] + H+ [periplasm] <-> Crotonobetaine [cytosol] + H+ [cytosol] | several | - | WP_085264308.1 | -
CYNTt2pp: Cyanate transport via proton symport (periplasm) | Cyanate [periplasm] + H+ [periplasm] -> Cyanate [cytosol] + H+ [cytosol] | several | - | WP_085264446.1 | -
ETHSO3abcpp: Ethanesulfonate transport via ABC system (periplasm) | ATP [cytosol] + H2O [cytosol] + Ethanesulfonate [periplasm] -> ADP [cytosol] + Ethanesulfonate [cytosol] + H+ [cytosol] + Phosphate [cytosol] | several | - | - | -
ETOHtrpp: Ethanol reversible transport via diffusion (periplasm) | Ethanol [periplasm] <-> Ethanol [cytosol] | several | - | none (spontaneous) | -
FE2Gabcpp: Iron (II) transport via ABC system (GTP) (periplasm) | GTP [cytosol] + H2O [cytosol] + Fe2+ [periplasm] -> Fe2+ [cytosol] + GDP [cytosol] + H+ [cytosol] + Phosphate [cytosol] | several | - | WP_085263469.1 | -
FE3Gabcpp: Iron (III) transport via ABC system (GTP) (periplasm) | GTP [cytosol] + H2O [cytosol] + Fe3+ [periplasm] -> Fe3+ [cytosol] + GDP [cytosol] + H+ [cytosol] + Phosphate [cytosol] | several | - | WP_085263469.1 | -
FEENTER2tpp: Enterochelin transport2 via ABC system periplasm | ATP [cytosol] + Enterochelin [cytosol] + H2O [cytosol] -> ADP [cytosol] + H+ [cytosol] + Phosphate [cytosol] + Enterochelin [periplasm] | several | - | WP_085265052.1 | -
FEENTERtpp: Enterochelin transport (secretion) | Enterochelin [cytosol] + H+ [periplasm] -> H+ [cytosol] + Enterochelin [periplasm] | several | - | WP_085265019.1 | -
GLNabcpp: L-glutamine transport via ABC system (periplasm) | ATP [cytosol] + H2O [cytosol] + L-Glutamine [periplasm] -> ADP [cytosol] + L-Glutamine [cytosol] + H+ [cytosol] + Phosphate [cytosol] | several | 3.6.3.21 | WP_085265255.1 and WP_085265696.1 | -
GLYCtpp: Glycerol transport via channel (periplasm) | Glycerol [cytosol] <-> Glycerol [periplasm] | several | - | none (spontaneous) | -
H2Otpp: H2O transport via diffusion (periplasm) | H2O [periplasm] <-> H2O [cytosol] | several | - | none (spontaneous) | -
HEXt2rpp: Hexanoate transport via proton symport, reversible (periplasm) | H+ [periplasm] + Hexanoate (n-C6:0) [periplasm] <-> H+ [cytosol] + Hexanoate (n-C6:0) [cytosol] | several | - | - | -
ISETACabcpp: Isethionate transport via ABC system (periplasm) | ATP [cytosol] + H2O [cytosol] + Isethionic acid [periplasm] -> ADP [cytosol] + H+ [cytosol] + Isethionic acid [cytosol] + Phosphate [cytosol] | several | - | - | -
LYSabcpp: L-lysine transport via ABC system (periplasm) | ATP [cytosol] + H2O [cytosol] + L-Lysine [periplasm] -> ADP [cytosol] + H+ [cytosol] + L-Lysine [cytosol] + Phosphate [cytosol] | several | 3.6.3.21 | WP_085265255.1 and WP_085265696.1 | -
MEOHtrpp: Methanol reversible transport via diffusion (periplasm) | Methanol [periplasm] <-> Methanol [cytosol] | several | - | none (spontaneous) | -
MNt2pp: Manganese (Mn+2) transport in via proton symport (periplasm) | H+ [periplasm] + Mn2+ [periplasm] -> H+ [cytosol] + Mn2+ [cytosol] | several | - | WP_085263323.1 | -
MSO3abcpp: Methanesulfonate transport via ABC system (periplasm) | ATP [cytosol] + H2O [cytosol] + Methanesulfonate [periplasm] -> ADP [cytosol] + H+ [cytosol] + Methanesulfonate [cytosol] + Phosphate [cytosol] | several | - | - | -
NO3t2pp: Nitrate transport in via proton symport (periplasm) | H+ [periplasm] + Nitrate [periplasm] -> H+ [cytosol] + Nitrate [cytosol] | several | - | - | -
OXFOt4pp: Oxalate:Formate antiporter (periplasm) | Formate [cytosol] + Oxalate [periplasm] <-> Oxalate [cytosol] + Formate [periplasm] | several | - | - | -
PA120abcpp: Phosphatidate transport via ABC system (n-C12:0, periplasm) | ATP [cytosol] + H2O [cytosol] + 1,2-didodecanoyl-sn-glycerol 3-phosphate [cytosol] -> ADP [cytosol] + H+ [cytosol] + Phosphate [cytosol] + 1,2-didodecanoyl-sn-glycerol 3-phosphate [periplasm] | several | - | WP_085265052.1 or WP_085266976.1 | -
PA140abcpp: Phosphatidate transport via ABC system (n-C14:0, periplasm) | ATP [cytosol] + H2O [cytosol] + 1,2-ditetradecanoyl-sn-glycerol 3-phosphate [cytosol] -> ADP [cytosol] + H+ [cytosol] + Phosphate [cytosol] + 1,2-ditetradecanoyl-sn-glycerol 3-phosphate [periplasm] | several | - | WP_085265052.1 or WP_085266976.1 | -
PA141abcpp: Phosphatidate transport via ABC system (n-C14:1, periplasm) | ATP [cytosol] + H2O [cytosol] + 1,2-ditetradec-7-enoyl-sn-glycerol 3-phosphate [cytosol] -> ADP [cytosol] + H+ [cytosol] + Phosphate [cytosol] + 1,2-ditetradec-7-enoyl-sn-glycerol 3-phosphate [periplasm] | several | - | WP_085265052.1 or WP_085266976.1 | -
PA180abcpp: Phosphatidate transport via ABC system (n-C18:0, periplasm) | ATP [cytosol] + H2O [cytosol] + 1,2-dioctadecanoyl-sn-glycerol 3-phosphate [cytosol] -> ADP [cytosol] + H+ [cytosol] + Phosphate [cytosol] + 1,2-dioctadecanoyl-sn-glycerol 3-phosphate [periplasm] | several | - | WP_085265052.1 or WP_085266976.1 | -
PA181abcpp: Phosphatidate transport via ABC system (n-C18:1, periplasm) | ATP [cytosol] + H2O [cytosol] + 1,2-dioctadec-11-enoyl-sn-glycerol 3-phosphate [cytosol] -> ADP [cytosol] + H+ [cytosol] + Phosphate [cytosol] + 1,2-dioctadec-11-enoyl-sn-glycerol 3-phosphate [periplasm] | several | - | WP_085265052.1 or WP_085266976.1 | -
PACt3: Phenylacetic acid transport via sodium symport MSF | Sodium [periplasm] + Phenylacetic acid [periplasm] <-> Sodium [cytosol] + Phenylacetic acid [cytosol] | several | - | - | -
PE120abcpp: Phosphatidylethanolamine transport via ABC system (n-C12:0, periplasm) | ATP [cytosol] + H2O [cytosol] + Phosphatidylethanolamine (didodecanoyl, n-C12:0) [cytosol] -> ADP [cytosol] + H+ [cytosol] + Phosphate [cytosol] + Phosphatidylethanolamine (didodecanoyl, n-C12:0) [periplasm] | several | - | WP_085265052.1 or WP_085266976.1 | -
PE140abcpp: Phosphatidylethanolamine transport via ABC system (n-C14:0, periplasm) | ATP [cytosol] + H2O [cytosol] + Phosphatidylethanolamine (ditetradecanoyl, n-C14:0) [cytosol] -> ADP [cytosol] + H+ [cytosol] + Phosphate [cytosol] + Phosphatidylethanolamine (ditetradecanoyl, n-C14:0) [periplasm] | several | - | WP_085265052.1 or WP_085266976.1 | -
PE141abcpp: Phosphatidylethanolamine transport via ABC system (n-C14:1, periplasm) | ATP [cytosol] + H2O [cytosol] + Phosphatidylethanolamine (ditetradec-7-enoyl, n-C14:1) [cytosol] -> ADP [cytosol] + H+ [cytosol] + Phosphate [cytosol] + Phosphatidylethanolamine (ditetradec-7-enoyl, n-C14:1) [periplasm] | several | - | WP_085265052.1 or WP_085266976.1 | -
PE160abcpp: Phosphatidylethanolamine transport via ABC system (n-C16:0, periplasm) | ATP [cytosol] + H2O [cytosol] + Phosphatidylethanolamine (dihexadecanoyl, n-C16:0) [cytosol] -> ADP [cytosol] + H+ [cytosol] + Phosphate [cytosol] + Phosphatidylethanolamine (dihexadecanoyl, n-C16:0) [periplasm] | several | - | WP_085265052.1 or WP_085266976.1 | -
PE161abcpp: Phosphatidylethanolamine transport via ABC system (n-C16:1, periplasm) | ATP [cytosol] + H2O [cytosol] + Phosphatidylethanolamine (dihexadec-9enoyl, n-C16:1) [cytosol] -> ADP [cytosol] + H+ [cytosol] + Phosphate [cytosol] + Phosphatidylethanolamine (dihexadec-9enoyl, n-C16:1) [periplasm] | several | - | WP_085265052.1 or WP_085266976.1 | -
PE180abcpp: Phosphatidylethanolamine transport via ABC system (n-C18:0, periplasm) | ATP [cytosol] + H2O [cytosol] + Phosphatidylethanolamine (dioctadecanoyl, n-C18:0) [cytosol] -> ADP [cytosol] + H+ [cytosol] + Phosphate [cytosol] + Phosphatidylethanolamine (dioctadecanoyl, n-C18:0) [periplasm] | several | - | WP_085265052.1 or WP_085266976.1 | -
PG120abcpp: Phosphatidylglycerol transport via ABC system (n-C12:0, periplasm) | ATP [cytosol] + H2O [cytosol] + Phosphatidylglycerol (didodecanoyl, n-C12:0) [cytosol] -> ADP [cytosol] + H+ [cytosol] + Phosphate [cytosol] + Phosphatidylglycerol (didodecanoyl, n-C12:0) [periplasm] | several | - | WP_085265052.1 or WP_085266976.1 | -
PG141abcpp: Phosphatidylglycerol transport via ABC system (n-C14:1, periplasm) | ATP [cytosol] + H2O [cytosol] + Phosphatidylglycerol (ditetradec-7-enoyl, n-C14:1) [cytosol] -> ADP [cytosol] + H+ [cytosol] + Phosphate [cytosol] + Phosphatidylglycerol (ditetradec-7-enoyl, n-C14:1) [periplasm] | several | - | WP_085265052.1 or WP_085266976.1 | -
PG160abcpp: Phosphatidylglycerol transport via ABC system (n-C16:0, periplasm) | ATP [cytosol] + H2O [cytosol] + Phosphatidylglycerol (dihexadecanoyl, n-C16:0) [cytosol] -> ADP [cytosol] + H+ [cytosol] + Phosphate [cytosol] + Phosphatidylglycerol (dihexadecanoyl, n-C16:0) [periplasm] | several | - | WP_085265052.1 or WP_085266976.1 | -
PG161abcpp: Phosphatidylglycerol transport via ABC system (n-C16:1, periplasm) | ATP [cytosol] + H2O [cytosol] + Phosphatidylglycerol (dihexadec-9-enoyl, n-C16:1) [cytosol] -> ADP [cytosol] + H+ [cytosol] + Phosphate [cytosol] + Phosphatidylglycerol (dihexadec-9-enoyl, n-C16:1) [periplasm] | several | - | WP_085265052.1 or WP_085266976.1 | -
PG180abcpp: Phosphatidylglycerol transport via ABC system (n-C18:0, periplasm) | ATP [cytosol] + H2O [cytosol] + Phosphatidylglycerol (dioctadecanoyl, n-C18:0) [cytosol] -> ADP [cytosol] + H+ [cytosol] + Phosphate [cytosol] + Phosphatidylglycerol (dioctadecanoyl, n-C18:0) [periplasm] | several | - | WP_085265052.1 or WP_085266976.1 | -
PG181abcpp: Phosphatidylglycerol transport via ABC system (n-C18:1, periplasm) | ATP [cytosol] + H2O [cytosol] + Phosphatidylglycerol (dioctadec-11-enoyl, n-C18:1) [cytosol] -> ADP [cytosol] + H+ [cytosol] + Phosphate [cytosol] + Phosphatidylglycerol (dioctadec-11-enoyl, n-C18:1) [periplasm] | several | - | WP_085265052.1 or WP_085266976.1 | -
PHEMEabcpp: Protoheme transport via ABC system (periplasm) | ATP [cytosol] + H2O [cytosol] + Protoheme [cytosol] -> ADP [cytosol] + H+ [cytosol] + Phosphate [cytosol] + Protoheme [periplasm] | several | 3.6.3.41 | - | -
PPAt4pp: Na+/Propionate symporter (periplasm) | Sodium [periplasm] + Propionate (n-C3:0) [periplasm] -> Sodium [cytosol] + Propionate (n-C3:0) [cytosol] | several | - | - | -
PROt2rpp: L-proline reversible transport via proton symport (periplasm) | H+ [periplasm] + L-Proline [periplasm] <-> H+ [cytosol] + L-Proline [cytosol] | several | - | WP_085264308.1 | -
SALCHS4abcpp: Salmochelin S4 transport via ABC system periplasm | ATP [cytosol] + H2O [cytosol] + Salmochelin-S4 [cytosol] -> ADP [cytosol] + H+ [cytosol] + Phosphate [cytosol] + Salmochelin-S4 [periplasm] | several | - | WP_085265052.1 | -
SPMDt3pp: Spermidine transport out via proton antiport (periplasm) | Spermidine [cytosol] + H+ [periplasm] -> H+ [cytosol] + Spermidine [periplasm] | several | - | WP_085266532.1 | -
SULFACabcpp: Sulfoacetate transport via ABC system (periplasm) | ATP [cytosol] + H2O [cytosol] + Sulfoacetate [periplasm] -> ADP [cytosol] + H+ [cytosol] + Phosphate [cytosol] + Sulfoacetate [cytosol] | several | - | - | -
TAURabcpp: Taurine transport via ABC system (periplasm) | ATP [cytosol] + H2O [cytosol] + Taurine [periplasm] -> ADP [cytosol] + H+ [cytosol] + Phosphate [cytosol] + Taurine [cytosol] | several | 3.6.3.36 | - | -
TOLtpp: Toluene transport via diffusion | Toluene [periplasm] <-> Toluene [cytosol] | several | - | - | -
UHBZ1t_pp: UHBZ1t LPAREN pp RPAREN | H+ [periplasm] + 4-Hydroxybenzoate [periplasm] <-> 4-Hydroxybenzoate [cytosol] + H+ [cytosol] | several | - | - | -
ASO4rt2rpp: Arsenate reversible transport via symport (periplasm) | H+ [periplasm] + Arsenate [periplasm] <-> Arsenate [cytosol] + H+ [cytosol] | several | - | - | -
ASO4t4pp: Arsenate transporter via sodium antiport (periplasm) | Arsenate [cytosol] + Sodium [periplasm] -> Sodium [cytosol] + Arsenate [periplasm] | several | - | WP_007170250.1 | -
GTHRDabc2pp: Glutathione export via ABC system (cytoplasm to periplasm) | ATP [cytosol] + Reduced glutathione [cytosol] + H2O [cytosol] -> ADP [cytosol] + H+ [cytosol] + Phosphate [cytosol] + Reduced glutathione [periplasm] | several | - | WP_085266976.1 | -
GTHRDabcpp: Reduced glutathione via ABC system (periplasm) | ATP [cytosol] + H2O [cytosol] + Reduced glutathione [periplasm] -> ADP [cytosol] + Reduced glutathione [cytosol] + H+ [cytosol] + Phosphate [cytosol] | several | - | - | -

Genes: WP_085265902.1, WP_085265255.1, WP_085265696.1, WP_007170250.1, WP_085265033.1, WP_085264308.1, WP_085264446.1, WP_085263469.1, WP_085265052.1, WP_085265019.1, WP_085266976.1, WP_085263323.1, WP_085266532.1